# Pyruvate metabolism - Microbacter sp. GSS18
KEGG pathway mica00620
Organism: Microbacter sp. GSS18 (Prokaryotes > Bacteria > Bacteroidota > Microbacter)
Derived from the reference map by orthology, which does not show that the pathway is active here.
Class: Metabolism > Carbohydrate metabolism

## Pyruvate oxidation, pyruvate => acetyl-CoA (module M00307, complete in this genome)
(1) Pyruvate + Thiamin diphosphate => 2-(alpha-Hydroxyethyl)thiamine diphosphate. Pyruvate + Thiamin diphosphate <=> 2-(alpha-Hydroxyethyl)thiamine diphosphate + CO2 (R00014, EC 1.2.4.1). Catalysed by pyruvate dehydrogenase E1 component subunit alpha: pdhA (P0L94_16905); pyruvate dehydrogenase E1 component subunit beta: P0L94_16910; pyruvate dehydrogenase E1 component: aceE (P0L94_04735).
(2) 2-(alpha-Hydroxyethyl)thiamine diphosphate + Enzyme N6-(lipoyl)lysine <=> [Dihydrolipoyllysine-residue acetyltransferase] S-acetyldihydrolipoyllysine + Thiamin diphosphate (R03270, EC 1.2.4.1). Catalysed by pyruvate dehydrogenase E1 component subunit alpha: pdhA; pyruvate dehydrogenase E1 component subunit beta: P0L94_16910; pyruvate dehydrogenase E1 component: aceE.
(3) [Dihydrolipoyllysine-residue acetyltransferase] S-acetyldihydrolipoyllysine <=> Acetyl-CoA + Enzyme N6-(dihydrolipoyl)lysine. Acetyl-CoA + Enzyme N6-(dihydrolipoyl)lysine <=> CoA + [Dihydrolipoyllysine-residue acetyltransferase] S-acetyldihydrolipoyllysine (R02569, EC 2.3.1.12). Catalysed by pyruvate dehydrogenase E2 component (dihydrolipoyllysine-residue acetyltransferase): sucB (P0L94_04800), P0L94_16915.
- Alternative to steps 1-3: Pyruvate => Acetyl-CoA. Pyruvate + CoA + NAD+ <=> Acetyl-CoA + CO2 + NADH + H+ (R00209, EC 1.2.1.104). Catalysed by pyruvate dehydrogenase E1 component subunit alpha: pdhA; pyruvate dehydrogenase E1 component subunit beta: P0L94_16910; pyruvate dehydrogenase E1 component: aceE; dihydrolipoyl dehydrogenase: lpdA (P0L94_04805), lpdA (P0L94_06330); pyruvate dehydrogenase E2 component (dihydrolipoyllysine-residue acetyltransferase): sucB, P0L94_16915.
(4) Enzyme N6-(dihydrolipoyl)lysine <=> Enzyme N6-(lipoyl)lysine. Enzyme N6-(dihydrolipoyl)lysine + NAD+ <=> Enzyme N6-(lipoyl)lysine + NADH + H+ (R07618, EC 1.8.1.4). Catalysed by dihydrolipoyl dehydrogenase: lpdA.

## Phosphate acetyltransferase-acetate kinase pathway, acetyl-CoA => acetate (module M00579, complete in this genome)
(1) Acetyl-CoA <=> Acetyl phosphate. Acetyl-CoA + Orthophosphate <=> CoA + Acetyl phosphate (R00230, EC 2.3.1.8). Catalysed by phosphate acetyltransferase: pta (P0L94_01215).
(2) Acetyl phosphate <=> Acetate. ATP + Acetate <=> ADP + Acetyl phosphate (R00315, EC 2.7.2.1). Catalysed by acetate kinase: P0L94_01220.

## CAM (Crassulacean acid metabolism), dark (module M00168, complete in this genome)
(1) Phosphoenolpyruvate + CO2 => Oxaloacetate. Orthophosphate + Oxaloacetate <=> H2O + Phosphoenolpyruvate + CO2 (R00345, EC 4.1.1.31). Catalysed by phosphoenolpyruvate carboxylase: P0L94_02395.
(2) Oxaloacetate <=> (S)-Malate. (S)-Malate + NAD+ <=> Oxaloacetate + NADH + H+ (R00342, EC 1.1.1.37). Catalysed by malate dehydrogenase: P0L94_15180.

## Further reactions
- Pyruvate <=> Phosphoenolpyruvate. ATP + Pyruvate + H2O <=> AMP + Phosphoenolpyruvate + Orthophosphate (R00199, EC 2.7.9.2). Catalysed by pyruvate, water dikinase: ppsA (P0L94_09290).
- Phosphoenolpyruvate => Pyruvate. ATP + Pyruvate <=> ADP + Phosphoenolpyruvate (R00200, EC 2.7.1.40). Catalysed by pyruvate kinase: pyk (P0L94_03885), pyk (P0L94_05325).
- Acetyl phosphate => Acetate. Acetyl phosphate + H2O <=> Acetate + Orthophosphate (R00317, EC 3.6.1.7). Catalysed by acylphosphatase: P0L94_18605.
- Acetyl-CoA + Formate <=> Pyruvate. Acetyl-CoA + Formate <=> CoA + Pyruvate (R00212, EC 2.3.1.54). Catalysed by formate C-acetyltransferase: pflB (P0L94_07620).
- Acetate <=> Acetyl adenylate. ATP + Acetate <=> Diphosphate + Acetyl adenylate (R00316, EC 6.2.1.1). Catalysed by acetyl-CoA synthetase: acs (P0L94_01320), P0L94_15280, acsA (P0L94_16900).
- Acetyl adenylate <=> Acetyl-CoA. Acetyl adenylate + CoA <=> AMP + Acetyl-CoA (R00236, EC 6.2.1.1). Catalysed by acetyl-CoA synthetase: acs, P0L94_15280, acsA.
- Acetyl-CoA => Acetoacetyl-CoA. 2 Acetyl-CoA <=> CoA + Acetoacetyl-CoA (R00238, EC 2.3.1.9). Catalysed by acetyl-CoA C-acetyltransferase: P0L94_03505, P0L94_16580.
- Acetyl-CoA => (S)-Malate. (S)-Malate + CoA <=> Acetyl-CoA + H2O + Glyoxylate (R00472, EC 2.3.3.9). Catalysed by malate synthase: aceB (P0L94_18540).
- Pyruvate => Oxaloacetate. ATP + Pyruvate + HCO3- <=> ADP + Orthophosphate + Oxaloacetate (R00344, EC 6.4.1.1). Catalysed by pyruvate carboxylase: P0L94_06285.
- Acetyl-CoA => Malonyl-CoA. ATP + Acetyl-CoA + HCO3- <=> ADP + Orthophosphate + Malonyl-CoA (R00742, EC 6.4.1.2). Catalysed by acetyl-CoA/propionyl-CoA/long-chain acyl-CoA carboxylase, biotin carboxylase, biotin carboxyl carrier protein: P0L94_09125.
- Acetyl-CoA => alpha-Isopropylmalate. alpha-Isopropylmalate + CoA <=> Acetyl-CoA + 3-Methyl-2-oxobutanoic acid + H2O (R01213, EC 2.3.3.13). Catalysed by 2-isopropylmalate synthase: leuA (P0L94_04570).
- (R)-Lactate => Pyruvate. (R)-Lactate + Acceptor <=> Pyruvate + Reduced acceptor (R00297, EC 1.1.99.6). Catalysed by D-lactate dehydrogenase: P0L94_11815.
- Phosphoenolpyruvate => Pyruvate. Nucleoside triphosphate + Pyruvate <=> NDP + Phosphoenolpyruvate (R02320, EC 2.7.1.40). Catalysed by pyruvate kinase: pyk.
- Oxaloacetate <=> Phosphoenolpyruvate. GTP + Oxaloacetate <=> GDP + Phosphoenolpyruvate + CO2 (R00431, EC 4.1.1.32). Catalysed by phosphoenolpyruvate carboxykinase (GTP): P0L94_09385, P0L94_15345.
- Oxaloacetate <=> Phosphoenolpyruvate. ITP + Oxaloacetate <=> IDP + Phosphoenolpyruvate + CO2 (R00726, EC 4.1.1.32). Catalysed by phosphoenolpyruvate carboxykinase (GTP): P0L94_09385, P0L94_15345.
- (S)-Malate <=> Fumarate. (S)-Malate <=> Fumarate + H2O (R01082, EC 4.2.1.2). Catalysed by fumarate hydratase, class II: P0L94_02580.
- (S)-Malate <=> Oxaloacetate. (S)-Malate + FAD <=> Oxaloacetate + FADH2 (R01257, EC 1.1.5.4). Catalysed by malate dehydrogenase (quinone): mqo (P0L94_01265).
- (S)-Lactate <=> Pyruvate. (S)-Lactate + NAD+ <=> Pyruvate + NADH + H+ (R00703, EC 1.1.1.27). Catalysed by L-lactate dehydrogenase: P0L94_15690.
- Acetaldehyde <=> Acetyl-CoA. Acetaldehyde + CoA + NAD+ <=> Acetyl-CoA + NADH + H+ (R00228, EC 1.2.1.10). Catalysed by acetaldehyde dehydrogenase / alcohol dehydrogenase: adhE (P0L94_06570).
- Acetaldehyde <=> Acetate. Acetaldehyde + NAD+ + H2O <=> Acetate + NADH + H+ (R00710, EC 1.2.1.3). Catalysed by aldehyde dehydrogenase (NAD+): P0L94_00260, P0L94_10120.
- Acetaldehyde <=> Acetate. Acetaldehyde + NADP+ + H2O <=> Acetate + NADPH + H+ (R00711, EC 1.2.1.-). Catalysed by aldehyde dehydrogenase: P0L94_14075.
- Ethanol <=> Acetaldehyde. Ethanol + NAD+ <=> Acetaldehyde + NADH + H+ (R00754, EC 1.1.1.1). Catalysed by acetaldehyde dehydrogenase / alcohol dehydrogenase: adhE; alcohol dehydrogenase, propanol-preferring: P0L94_02380, P0L94_16780.

## Other genes on the map
- P0L94_01285: alpha-hydroxy acid oxidase [K29125; EC 1.1.5.15]

## Modules complete in this genome
- Phosphate acetyltransferase-acetate kinase pathway, acetyl-CoA => acetate (M00579)
- CAM (Crassulacean acid metabolism), dark (M00168)
- Pyruvate oxidation, pyruvate => acetyl-CoA (M00307)
